Organism: Pseudothermotoga thermarum DSM 5069. Proteins placed by automatic annotation (unreviewed entries).

Sub-pathway: L-methionine from S-methyl-5-thio-alpha-D-ribose 1-phosphate
Step 1 of 6: S-methyl-5-thioribose-1-phosphate isomerase (EC 5.3.1.23). Genes: mtnA (Theth_0773, F7YY46)
  5-(methylsulfanyl)-alpha-D-ribose 1-phosphate = 5-(methylsulfanyl)-D-ribulose 1-phosphate [RHEA:19989]

Pathway: L-methionine biosynthesis via salvage pathway (amino-acid biosynthesis) in Pseudothermotoga thermarum DSM 5069.
